One subsystem of AGORA2 Enterobacter hormaechei ATCC 49162, a genome-scale metabolic model of Enterobacter hormaechei ATCC 49162, version 2.01: 5 reactions and 8 genes.

reaction | equation | compartment | EC | gene rule | PMID
Acetyl-CoA:cortisol O-acetyltransferase | Acetyl-CoA + cortisol <-> CoA + Hydrocortisone acetate | cytosol | - | cysE | -
3alpha,7alpha,24-trihydroxy-5beta-cholestanoyl-CoA oxidoreductase (NAD) | 25(S)-trihydroxycoprostanoyl-CoA + NAD+ <-> 3a,7a-Dihydroxy-5b-24-oxocholestanoyl-CoA + H+ + NADH | cytosol | - | BH712_RS15710 or BH712_RS16950 | -
cholesterol ester acylhydrolase | H2O + cholesterol ester <-> R total 2 position + cholesterol + H+ | cytosol | - | I6L63_RS04230 or BH712_RS09505 | -
11-Deoxycorticosterone ketol-isomerase | 11-deoxycorticosterone <-> 20-Hydroxy-3-oxopregn-4-en-21-al | cytosol | - | fucI or BH712_RS09125 | -
Steryl-Sulfatase | 3beta-hydroxyandrost-5-en-17-one 3-sulfate(1-) + H2O -> 3beta-hydroxyandrost-5-en-17-one + H+ + sulfate | cytosol | 3.1.6.2 | BH712_RS04775 | -

Genes: cysE, BH712_RS15710, BH712_RS16950, I6L63_RS04230, BH712_RS09505, fucI, BH712_RS09125, BH712_RS04775

Subsystem: Steroid metabolism